7,8-dihydroneopterin triphosphate biosynthesis in Leptospira brenneri

Class: Cofactor biosynthesis. Proteins placed by automatic annotation (unreviewed entries).

Sub-pathway: 7,8-dihydroneopterin triphosphate from GTP
Step 1 of 1: GTP cyclohydrolase I (EC 3.5.4.16). Genes: folE (EHQ30_05740, A0A2M9Y5Y9)
  GTP + H2O = 7,8-dihydroneopterin 3'-triphosphate + formate + H(+) [RHEA:17473]
